# Photosynthesis > photophosphorylation > photosystem II > photosynthetic acclimation > non-photochemical quenching (NPQ) > qH-type antenna quenching > NPQ-regulatory protein (ROQH1)

Organism: Eucalyptus grandis
Source: MapMan bin assignment (PLAZA 5.0)

Genes assigned to this bin (1):
- LOC104433866 (uncharacterized protein At2g34460, chloroplastic)

Identifier: 1.1.1.5.3.2.3
Parent bin: Photosynthesis > photophosphorylation > photosystem II > photosynthetic acclimation > non-photochemical quenching (NPQ) > qH-type antenna quenching
